1578165.6 (emmamglass/ProbioticsAndWomensHealth): Tyrosine metabolism
Organism: Mycobacteroides saopaulense
31 reactions and 16 genes.
The model file names no subsystems; reactions are grouped by the subsystem or pathway that their identifiers have in BiGG, VMH, KEGG or MetaCyc, so a group may be only a fragment of its pathway.
The model names genes by KEGG entries, such as aoi:AORI_6215. These are probably homologs, not this organism's own genes.

- Maleylpyruvate <=> 3-Fumarylpyruvate in the cytosol. 3-Maleylpyruvate cis-trans-isomerase (EC 5.2.1.2, 5.2.1.4), encoded by aoi:AORI_6215.
- L-Adrenaline + H2O + O2 => H2O2 + Methanamine + 3,4-Dihydroxymandelaldehyde in the cytosol. Adrenaline Oxidase (EC 1.4.3.4), encoded by mste:MSTE_02475.
- 3,4-Dihydroxymandelaldehyde + NADH + H+ <=> 3,4-Dihydroxyphenylethyleneglycol + NAD in the cytosol. 3,4-Dihydroxyphenylglycolaldehyde Reductase (EC 1.1.1.1), encoded by toy:FO059_07865 or rpe:RPE_2019 or msao:MYCSP_10165 or mmv:MYCMA_0521 or msao:MYCSP_21255 or efa:EF0111 or mdx:BTO20_12475.
- S-Adenosyl-L-methionine + 3,4-Dihydroxyphenylethyleneglycol <=> 3-Methoxy-4-hydroxyphenylethyleneglycol + S-Adenosyl-homocysteine + H+ in the cytosol. S-Adenosyl-L-methionine:catechol O-methyltransferase (EC 2.1.1.6), encoded by msao:MYCSP_05805.
- S-Adenosyl-L-methionine + L-Adrenaline <=> S-Adenosyl-homocysteine + H+ + L-Metanephrine in the cytosol. Adrenaline O-Methyltransferase (EC 2.1.1.6), encoded by msao:MYCSP_05805.
- S-Adenosyl-L-methionine + Dihydroxymandelic acid <=> Vanillylmandelic acid + S-Adenosyl-homocysteine + H+ in the cytosol. S-Adenosyl-L-methionine:catechol O-methyltransferase (EC 2.1.1.6), encoded by msao:MYCSP_05805.
- S-Adenosyl-L-methionine + Dopamine <=> S-Adenosyl-homocysteine + H+ + 3-Methoxytyramine in the cytosol. RXN6666-7 (EC 2.1.1.6), encoded by msao:MYCSP_05805.
- S-Adenosyl-L-methionine + Homoprotocatechuate <=> Homovanillate + S-Adenosyl-homocysteine + H+ in the cytosol. S-Adenosyl-L-methionine:catechol O-methyltransferase (EC 2.1.1.25, 2.1.1.6), encoded by msao:MYCSP_05805.
- S-Adenosyl-L-methionine + Arterenol <=> S-Adenosyl-homocysteine + H+ + L-Normetanephrine in the cytosol. Noradrenaline O-Methyltransferase (EC 2.1.1.6), encoded by msao:MYCSP_05805.
- L-Normetanephrine + H2O + O2 => 3-Methoxy-4-hydroxyphenylglycolaldehyde + NH3 + H2O2 in the cytosol. Normetanephrine Oxidase (EC 1.4.3.4), encoded by mste:MSTE_02475.
- H2O + NADP + 3-Methoxy-4-hydroxyphenylglycolaldehyde <=> Vanillylmandelic acid + NADPH + 2 H+ in the cytosol. 3-Methoxy-4-hydroxyphenylglycolaldehyde:NADP+ oxidoreductase (EC 1.2.1.5), encoded by roa:Pd630_LPD05887.
- 3-Methoxy-4-hydroxyphenylglycolaldehyde + H2O + NAD <=> NADH + 2 H+ + Vanillylmandelic acid in the cytosol. 3-Methoxy-4-hydroxyphenylglycolaldehyde:NAD+ oxidoreductase (EC 1.2.1.3, 1.2.1.5), encoded by roa:Pd630_LPD05887.
- 3-Methoxy-4-hydroxyphenylacetaldehyde + H2O + NAD <=> Homovanillate + NADH + 2 H+ in the cytosol. 3-Methoxy-4-hydroxyphenylacetaldehyde:NAD+ oxidoreductase (EC 1.2.1.5), encoded by roa:Pd630_LPD05887.
- H2O + NADP + 3-Methoxy-4-hydroxyphenylacetaldehyde <=> NADPH + 2 H+ + Homovanillate in the cytosol. 3-Methoxy-4-hydroxyphenylacetaldehyde:NADP+ oxidoreductase (EC 1.2.1.5), encoded by roa:Pd630_LPD05887.
- 3-Methoxytyramine + H2O + O2 => 3-Methoxy-4-hydroxyphenylacetaldehyde + NH3 + H2O2 in the cytosol. 3-Methoxytyramine:Oxygen Oxidoreductase (Deaminating) (Copper-Containing) (EC 1.4.3.4), encoded by mste:MSTE_02475.
- L-Metanephrine + H2O + O2 => H2O2 + Methanamine + 3-Methoxy-4-hydroxyphenylglycolaldehyde in the cytosol. Metanephrine Oxidase (EC 1.4.3.4), encoded by mste:MSTE_02475.
- H2O + NAD + 3,4-Dihydroxymandelaldehyde <=> Dihydroxymandelic acid + NADH + 2 H+ in the cytosol. 3,4-Dihydroxyphenylglycolaldehyde Dehydrogenase (EC 1.2.1.3, 1.2.1.5), encoded by roa:Pd630_LPD05887.
- H2O + NADP + 3,4-Dihydroxymandelaldehyde <=> NADPH + 2 H+ + Dihydroxymandelic acid in the cytosol. 3,4-Dihydroxymandelaldehyde:NADP+ oxidoreductase (EC 1.2.1.5), encoded by roa:Pd630_LPD05887.
- Dopamine + H2O + O2 => Protocatechuatealdehyde + NH3 + H2O2 in the cytosol. 4-(2-Aminoethyl)-1,2-benzenediol:oxygen (EC 1.4.3.21, 1.4.3.4, 1.4.3.6), encoded by mste:MSTE_02475 or msao:MYCSP_19685.
- H2O + NAD + Protocatechuatealdehyde <=> Homoprotocatechuate + NADH + 2 H+ in the cytosol. 3,4-Dihydroxyphenylacetaldehyde:NAD+ oxidoreductase (EC 1.2.1.29, 1.2.1.3, 1.2.1.5), encoded by roa:Pd630_LPD05887.
- H2O + NADP + Protocatechuatealdehyde <=> NADPH + 2 H+ + Homoprotocatechuate in the cytosol. 3,4-Dihydroxyphenylacetaldehyde:NADP+ oxidoreductase (EC 1.2.1.5), encoded by roa:Pd630_LPD05887.
- Tyramine + H2O + O2 => 4-Hydroxyphenylacetaldehyde + NH3 + H2O2 in the cytosol. Tyramine:oxygen oxidoreductase(deaminating)(flavin-containing) (EC 1.4.3.21, 1.4.3.4, 1.4.3.6), encoded by mste:MSTE_02475 or msao:MYCSP_19685.
- 4-Hydroxyphenylacetaldehyde + NADH + H+ <=> Tyrosol + NAD in the cytosol. 4-Hydroxyphenylethanol:NAD+ oxidoreductase (EC 1.1.1.1, 1.1.1.90), encoded by msao:MYCSP_20490.
- H2O + NADP + 4-Hydroxyphenylacetaldehyde <=> 4-Hydroxyphenylacetate + NADPH + 2 H+ in the cytosol. 4-Hydroxyphenylacetaldehyde:NADP+ oxidoreductase (EC 1.2.1.5), encoded by roa:Pd630_LPD05887.
- H2O + NAD + 4-Hydroxyphenylacetaldehyde <=> NADH + 2 H+ + 4-Hydroxyphenylacetate in the cytosol. 4-Hydroxyphenylacetaldehyde:NAD+ oxidoreductase (EC 1.2.1.29, 1.2.1.5, 1.2.1.53), encoded by roa:Pd630_LPD05887.
- NADH + O2 + H+ + 4-Hydroxyphenylacetate => Homoprotocatechuate + H2O + NAD in the cytosol. 4-hydroxyphenylacetate,NADH:oxygen oxidoreductase (3-hydroxylating) (EC 1.14.13.3, 1.14.14.9), encoded by fra:Francci3_2770.
- Arterenol + H2O + O2 => NH3 + H2O2 + 3,4-Dihydroxymandelaldehyde in the cytosol. Noradrenaline Oxidase (EC 1.4.3.4), encoded by mste:MSTE_02475.
- 3-Hydroxyphenylacetate + NADH + O2 + H+ => H2O + NAD + Homoprotocatechuate in the cytosol. 3-Hydroxyphenylacetate,NADH:oxygen oxidoreductase (3-hydroxylating) (EC 1.14.13.3, 1.14.14.9), encoded by fra:Francci3_2770.
- L-Dopa + O2 => 4-(L-Alanin-3-yl)-2-hydroxy-cis,cis-muconate 6-semialdehyde + H+ in the cytosol. 3,4-Dihydroxy-L-Phenylalanine:Oxygen 4,5-Oxidoreductase (Recyclizing) (EC 1.13.11.-, 1.13.11.29), encoded by mtv:RVBD_0781.
- 5-Carboxy-2-oxohept-3-enedioate + H+ => 2-Hydroxyhepta-2,4-dienedioate + CO2 in the cytosol. 5-Oxopent-3-ene-1,2,5-tricarboxylate carboxy-lyase (EC 4.1.1.68), encoded by sti:Sthe_2803.
- 2-Oxohept-3-enedioate <=> 2-Hydroxyhepta-2,4-dienedioate in the cytosol. rxn02885 (EC 5.3.2.M1, 5.3.3.-), encoded by sti:Sthe_2803.